Transport, Outer Membrane in Oceanobacillus iheyensis HTE831
Subsystem of EMBL GEMs Oceanobacillus iheyensis HTE831, a genome-scale metabolic model of Oceanobacillus iheyensis HTE831. It holds 14 reactions and 2 genes.
The model file names no subsystems; reactions are grouped by the subsystem or pathway that their identifiers have in BiGG, VMH, KEGG or MetaCyc, so a group may be only a fragment of its pathway.

1. Ketogluconate transport via diffusion  extracellular to periplasm (2DHGLCNtex)
   2-Dehydro-D-gluconate [extracellular space] ⇌ 2-Dehydro-D-gluconate [periplasm]

2. 3-methylbutanoic acid transport via diffusion (extracellular to periplasm) (3MBtex)
   3-Methylbutanoic acid [extracellular space] ⇌ 3-Methylbutanoic acid [periplasm]
   Genes: WP_011066937.1

3. 4-hydroxybenzaldehyde transport via diffusion (extracellular to periplasm) (4HBALDtex)
   4-Hydroxybenzaldehyde [extracellular space] ⇌ 4-Hydroxybenzaldehyde [periplasm]
   Genes: WP_011066937.1

4. 4-Hydroxybenzoate transport (extracellular) (4HBZtex)
   4-Hydroxybenzoate [extracellular space] ⇌ 4-Hydroxybenzoate [periplasm]
   Genes: WP_011066937.1

5. Benzyl alcohol transport via diffusion (extraorganism to periplasm) (BZALCtex)
   Benzyl alcohol [periplasm] ⇌ Benzyl alcohol [extracellular space]
   Genes: WP_011066937.1

6. Fatty acid (dodecanoate) transport via facilitated irreversible diffusion (extracellular to periplasm) (DDCAtexi)
   Dodecanoate (n-C12:0) [extracellular space] → Dodecanoate (n-C12:0) [periplasm]

7. Deoxyuridine transport via diffusion (extracellular to periplasm) (DURItex)
   Deoxyuridine [extracellular space] ⇌ Deoxyuridine [periplasm]

8. Guanine transport via diffusion (extracellular to periplasm) (GUAtex)
   Guanine [extracellular space] ⇌ Guanine [periplasm]
   Genes: WP_011066937.1

9. Hexadecanoate transport via facilitated irreversible diffusion (extracellular to periplasm) (HDCAtexi)
   Hexadecanoate (n-C16:0) [extracellular space] → Hexadecanoate (n-C16:0) [periplasm]

10. 4-hydroxyphenylacetate transport via diffusion (extracellular to periplasm) (HPAtex)
   4-Hydroxyphenylacetate [extracellular space] ⇌ 4-Hydroxyphenylacetate [periplasm]
   Genes: WP_011067770.1

11. Octadecenoate (n-C18:1) transport via facilitated irreversible diffusion (extracellular to periplasm) (OCDCEAtexi)
   Octadecenoate (n-C18:1) [extracellular space] → Octadecenoate (n-C18:1) [periplasm]

12. Protoheme transport irreversible out via diffusion (periplasm to extracellular) (PHEMEtiex)
   Protoheme [periplasm] → Protoheme [extracellular space]

13. Toluene  outer membrane porin transport (TOLtex)
   Toluene [extracellular space] ⇌ Toluene [periplasm]
   Genes: WP_011066937.1

14. Tetradecanoate transport via facilitated irreversible diffusion (extracellular to periplasm) (TTDCAtexi)
   Tetradecanoate (n-C14:0) [extracellular space] → Tetradecanoate (n-C14:0) [periplasm]